Organism: Burkholderia latens. Proteins placed by automatic annotation (unreviewed entries).

Sub-pathway: 2,5-dioxopentanoate from D-glucarate
Step 1 of 2: glucarate dehydratase (EC 4.2.1.40). Genes: gudD (F7R21_30800, A0A6H9SSM6)
  D-glucarate = 5-dehydro-4-deoxy-D-glucarate + H2O [RHEA:14573]
Step 2 of 2: 5-dehydro-4-deoxyglucarate dehydratase (EC 4.2.1.41). Genes: kdgD (F7R21_21110, A0A6H9T7F8)
  5-dehydro-4-deoxy-D-glucarate + H(+) = 2,5-dioxopentanoate + CO2 + H2O [RHEA:24608]

Pathway: D-glucarate degradation (carbohydrate acid metabolism) in Burkholderia latens.
